Gluconeogenesis in Helicobacter heilmannii

Class: Carbohydrate biosynthesis. Proteins placed by automatic annotation (unreviewed entries).

Member: pyruvate, water dikinase (EC 2.7.9.2). Genes: HHE01_05560 (A0A0K2YCR5)
  pyruvate + ATP + H2O = phosphoenolpyruvate + AMP + phosphate + 2 H(+) [RHEA:11364]
Member: glucose-6-phosphate isomerase (EC 5.3.1.9). Genes: pgi (HHE01_14630, A0A0K2Y6P5)
  alpha-D-glucose 6-phosphate = beta-D-fructose 6-phosphate [RHEA:11816]
Member: triose-phosphate isomerase (EC 5.3.1.1). Genes: HHE01_04520 (A0A0K2Y654)
  D-glyceraldehyde 3-phosphate = dihydroxyacetone phosphate [RHEA:18585]
